Valine, leucine and isoleucine degradation in Halothermothrix orenii H 168 H 168 DSM 9562
Subsystem of EMBL GEMs Halothermothrix orenii H 168 H 168 DSM 9562, a genome-scale metabolic model of Halothermothrix orenii H 168 H 168 DSM 9562. It holds 3 reactions.
The model file names no subsystems; reactions are grouped by the subsystem or pathway that their identifiers have in BiGG, VMH, KEGG or MetaCyc, so a group may be only a fragment of its pathway.

- H2O + Trans-2-Methylbut-2-enoyl-CoA <=> (S)-3-Hydroxy-2-methylbutyryl-CoA in the cytosol. 2 Methylprop 2 enoyl CoA  2 Methylbut 2 enoyl CoA (EC 4.2.1.17), no gene assigned.
- NAD+ + (S)-3-Hydroxy-2-methylbutyryl-CoA <=> H+ + NADH + 2-Methyl-3-acetoacetyl-CoA in the cytosol. 3 hydroxyacyl CoA dehydrogenase  2 Methylacetoacetyl CoA (EC 1.1.1.35), no gene assigned.
- CoA + 2-Methyl-3-acetoacetyl-CoA => Acetyl-CoA + Propanoyl-CoA in the cytosol. 2-Methylacetyl-CoA thiolase (EC 2.3.1.9), no gene assigned.